Organism: Lotus japonicus
Source: MapMan bin assignment (MapMan store resource 543)

Genes assigned to this bin (2):
- lotjagi3g1v0384300
- lotjagi6g1v0111100

MapMan bin: Redox homeostasis > ascorbate-based redox regulation > ascorbate metabolism > ascorbate transporter
Identifier: 10.5.8.3
Parent bin: Redox homeostasis > ascorbate-based redox regulation > ascorbate metabolism
